L-cysteine biosynthesis in Clostridium taeniosporum

Class: Amino-acid biosynthesis. Proteins placed by automatic annotation (unreviewed entries).

Sub-pathway: L-cysteine from L-serine
Step 1 of 2: serine O-acetyltransferase (EC 2.3.1.30). Genes: cysE (BGI42_12110, A0A1D7XM63)
  L-serine + acetyl-CoA = O-acetyl-L-serine + CoA [RHEA:24560]
Step 2 of 2: cysteine synthase (EC 2.5.1.47). Genes: cysK (BGI42_12115, A0A1D7XM35)
  O-acetyl-L-serine + hydrogen sulfide = L-cysteine + acetate [RHEA:14829]
